MapMan bin: Protein modification > phosphorylation > atypical protein kinase (ABC1)
Species: Eucalyptus grandis
Database: MapMan bin assignment (PLAZA 5.0)
Identifier: 18.4.22
Parent bin: Protein modification > phosphorylation

Genes assigned to this bin (20):
Eucgr.L01058, LOC104414365, LOC104415823, LOC104421085, LOC104422207, LOC104426192, LOC104434238, LOC104435349, LOC104438365, LOC104438374, LOC104438394, LOC104441102, LOC104448386, LOC104449057, LOC104451956, LOC104452155, LOC104454207, LOC104454475, LOC104456584, LOC104456585
